L-methionine biosynthesis via salvage pathway in Alcanivorax hongdengensis A-11-3

Class: Amino-acid biosynthesis. Proteins placed by automatic annotation (unreviewed entries).

Sub-pathway: L-methionine from S-methyl-5-thio-alpha-D-ribose 1-phosphate
Step 1 of 6: S-methyl-5-thioribose-1-phosphate isomerase (EC 5.3.1.23). Genes: mtnA (A11A3_15617, L0W8K3)
  5-(methylsulfanyl)-alpha-D-ribose 1-phosphate = 5-(methylsulfanyl)-D-ribulose 1-phosphate [RHEA:19989]
  5-deoxy-alpha-D-ribose 1-phosphate = 5-deoxy-D-ribulose 1-phosphate [RHEA:61296]
Step 2 of 6: methylthioribulose 1-phosphate dehydratase (EC 4.2.1.109). Genes: mtnB (A11A3_15622, L0W7W3)
  5-(methylsulfanyl)-D-ribulose 1-phosphate = 5-methylsulfanyl-2,3-dioxopentyl phosphate + H2O [RHEA:15549]
Step 3 of 6: acireductone synthase (EC 3.1.3.77). Genes: mtnC (A11A3_15632, L0W820)
  5-methylsulfanyl-2,3-dioxopentyl phosphate + H2O = 1,2-dihydroxy-5-(methylsulfanyl)pent-1-en-3-one + phosphate [RHEA:21700]
Step 5 of 6: acireductone dioxygenase (Ni(2+)-requiring) (EC 1.13.11.53); acireductone dioxygenase (Fe(2+)-requiring) (EC 1.13.11.54). Genes: mtnD (A11A3_15627, L0WBE5)
  1,2-dihydroxy-5-(methylsulfanyl)pent-1-en-3-one + O2 = 3-(methylsulfanyl)propanoate + CO + formate + 2 H(+) [RHEA:14161]
  1,2-dihydroxy-5-(methylsulfanyl)pent-1-en-3-one + O2 = 4-methylsulfanyl-2-oxobutanoate + formate + 2 H(+) [RHEA:24504]
